N-acetylneuraminate degradation in Lonsdalea quercina

Class: Amino-sugar metabolism. Proteins placed by automatic annotation (unreviewed entries).

Sub-pathway: D-fructose 6-phosphate from N-acetylneuraminate
Step 5 of 5: glucosamine-6-phosphate deaminase (EC 3.5.99.6). Genes: nagB (SAMN02982996_00256, A0A1H3W126)
  alpha-D-glucosamine 6-phosphate + H2O = beta-D-fructose 6-phosphate + NH4(+) [RHEA:12172]
